A KEGG organism pathway
Organism: Moniliophthora roreri (Eukaryotes > Fungi > Basidiomycetes > Agaricomycetes)
Genes are placed on KEGG's reference pathway by orthology. The organism may not use every step.

## Reaction sequence 1
Step 1: D-Fructose 6-phosphate => D-Glucosamine 6-phosphate. L-Glutamine + D-Fructose 6-phosphate <=> L-Glutamate + D-Glucosamine 6-phosphate (R00768, EC 2.6.1.16). Catalysed by glutamine---fructose-6-phosphate transaminase (isomerizing): Moror_7690.
Step 2: D-Glucosamine 6-phosphate => N-Acetyl-D-glucosamine 6-phosphate. Acetyl-CoA + D-Glucosamine 6-phosphate <=> CoA + N-Acetyl-D-glucosamine 6-phosphate (R02058, EC 2.3.1.4). Catalysed by glucosamine-phosphate N-acetyltransferase: Moror_11917.
Step 3: N-Acetyl-D-glucosamine 6-phosphate <=> N-Acetyl-alpha-D-glucosamine 1-phosphate (R08193, EC 5.4.2.3). Catalysed by phosphoacetylglucosamine mutase: Moror_17211.
Step 4: N-Acetyl-alpha-D-glucosamine 1-phosphate => UDP-N-acetyl-alpha-D-glucosamine. UTP + N-Acetyl-alpha-D-glucosamine 1-phosphate <=> Diphosphate + UDP-N-acetyl-alpha-D-glucosamine (R00416, EC 2.7.7.23). Catalysed by UDP-N-acetylglucosamine/UDP-N-acetylgalactosamine diphosphorylase: Moror_15973.

## Reaction sequence 2
Step 1: alpha-D-Glucose => alpha-D-Glucose 6-phosphate. ATP + alpha-D-Glucose <=> ADP + alpha-D-Glucose 6-phosphate (R01786, EC 2.7.1.1). Catalysed by hexokinase: Moror_10836, Moror_1622.
Step 2: alpha-D-Glucose 6-phosphate <=> D-Glucose 1-phosphate. D-Glucose 1-phosphate <=> alpha-D-Glucose 6-phosphate (R00959, EC 5.4.2.2). Catalysed by phosphoglucomutase: Moror_14304.
Step 3: D-Glucose 1-phosphate <=> UDP-glucose. UTP + D-Glucose 1-phosphate <=> Diphosphate + UDP-glucose (R00289, EC 2.7.7.9). Catalysed by UTP--glucose-1-phosphate uridylyltransferase: Moror_12506, Moror_6747, Moror_6411.

## Reaction sequence 3
Step 1: D-Mannose => D-Mannose 6-phosphate. ATP + D-Mannose <=> ADP + D-Mannose 6-phosphate (R01326, EC 2.7.1.1). Catalysed by hexokinase: Moror_10836, Moror_1622.
Step 2: D-Mannose 6-phosphate <=> D-Mannose 1-phosphate (R01818, EC 5.4.2.8). Catalysed by phosphomannomutase: Moror_17402.
Step 3: D-Mannose 1-phosphate <=> GDP-mannose. GTP + D-Mannose 1-phosphate <=> Diphosphate + GDP-mannose (R00885, EC 2.7.7.13). Catalysed by mannose-1-phosphate guanylyltransferase: Moror_1471.

## Reaction sequence 4 (genes listed for only part of it)
Step 1: UDP-glucose => UDP-glucuronate. UDP-glucose + H2O + 2 NAD+ <=> UDP-glucuronate + 2 NADH + 2 H+ (R00286, EC 1.1.1.22). Catalysed by UDPglucose 6-dehydrogenase: Moror_14198.
Step 2: UDP-glucuronate => UDP-D-xylose. UDP-glucuronate <=> UDP-D-xylose + CO2 (R01384, EC 4.1.1.35). Catalysed by UDP-glucuronate decarboxylase: Moror_1595.
Step 3: UDP-D-xylose <=> UDP-L-arabinose. Reaction R01473. No gene is listed for this step.

## Further reactions
* N-Acetyl-alpha-D-galactosamine 1-phosphate <=> UDP-N-acetyl-D-galactosamine. UTP + N-Acetyl-alpha-D-galactosamine 1-phosphate <=> Diphosphate + UDP-N-acetyl-D-galactosamine (R10183, EC 2.7.7.83). Catalysed by UDP-N-acetylglucosamine/UDP-N-acetylgalactosamine diphosphorylase: Moror_15973.
* D-Fructose 6-phosphate <=> D-Mannose 6-phosphate. D-Mannose 6-phosphate <=> D-Fructose 6-phosphate (R00772, EC 5.3.1.8). Catalysed by mannose-6-phosphate isomerase: Moror_10341, Moror_10842.
* alpha-D-Galactose 1-phosphate <=> UDP-alpha-D-galactose. UDP-glucose + alpha-D-Galactose 1-phosphate <=> D-Glucose 1-phosphate + UDP-alpha-D-galactose (R00955, EC 2.7.7.12). Catalysed by UDPglucose--hexose-1-phosphate uridylyltransferase: Moror_6224.
* UDP-glucose <=> UDP-alpha-D-galactose (R00291, EC 5.1.3.2). Catalysed by UDP-glucose 4-epimerase: Moror_1697.
* D-Glucosamine 6-phosphate => D-Fructose 6-phosphate. D-Glucosamine 6-phosphate + H2O <=> D-Fructose 6-phosphate + Ammonia (R00765, EC 3.5.99.6). Catalysed by glucosamine-6-phosphate deaminase: Moror_1497.
* UDP-N-acetyl-alpha-D-glucosamine => Chitin. UDP-N-acetyl-alpha-D-glucosamine + Chitin <=> UDP + Chitin (R02335, EC 2.4.1.16). Catalysed by chitin synthase: Moror_17470, Moror_6884, Moror_8757, Moror_8998, Moror_4826, Moror_1988, Moror_10481, Moror_5872, Moror_10996.
* Chitin => N-Acetyl-D-glucosamine. Chitin + H2O <=> N-Acetyl-D-glucosamine + Chitin (R01206, EC 3.2.1.14). Catalysed by chitinase: Moror_240, Moror_17691, Moror_13879, Moror_8042, Moror_14230, Moror_7069, Moror_7467, Moror_13829, Moror_307, Moror_7572, Moror_10133, Moror_10572, Moror_16088, Moror_16165, Moror_1230, Moror_10647, Moror_8360, Moror_16462, Moror_7564, Moror_8824, Moror_8851, Moror_8614.
* N-Acetyl-D-glucosamine 6-phosphate => D-Glucosamine 6-phosphate. N-Acetyl-D-glucosamine 6-phosphate + H2O <=> D-Glucosamine 6-phosphate + Acetate (R02059, EC 3.5.1.25). Catalysed by N-acetylglucosamine-6-phosphate deacetylase: Moror_17781, Moror_17793.
* D-Glucosamine => D-Glucosamine 6-phosphate. ATP + D-Glucosamine <=> ADP + D-Glucosamine 6-phosphate (R01961, EC 2.7.1.1). Catalysed by hexokinase: Moror_10836, Moror_1622.
* Chitin => Chitosan. Chitin + n H2O <=> Chitosan + n Acetate (R02333, EC 3.5.1.41). Catalysed by chitin deacetylase: Moror_7352.
* Chitosan => D-Glucosaminide. Chitosan + H2O <=> D-Glucosaminide + Chitosan (R02833, EC 3.2.1.132). Catalysed by chitosanase: Moror_13977.
* Chitin => Chitobiose. Chitin + H2O <=> Chitobiose + Chitin (R02334, EC 3.2.1.14). Catalysed by chitinase: Moror_240, Moror_17691, Moror_13879, Moror_8042, Moror_14230, Moror_7069, Moror_7467, Moror_13829, Moror_307, Moror_7572, Moror_10133, Moror_10572, Moror_16088, Moror_16165, Moror_1230, Moror_10647, Moror_8360, Moror_16462, Moror_7564, Moror_8824, Moror_8851, Moror_8614.
* Chitobiose => N-Acetyl-D-glucosamine. Chitobiose + H2O <=> 2 N-Acetyl-D-glucosamine (R00022, EC 3.2.1.52). Catalysed by beta-N-acetylhexosaminidase: Moror_6131; hexosaminidase: Moror_12524, Moror_4903.
* N-Acetylmuramic acid 6-phosphate <=> N-Acetyl-D-glucosamine 6-phosphate. (R)-Lactate + N-Acetyl-D-glucosamine 6-phosphate <=> N-Acetylmuramic acid 6-phosphate + H2O (R08555, EC 4.2.1.126). Catalysed by N-acetylmuramic acid 6-phosphate etherase: Moror_3348.
* alpha-D-Glucose 6-phosphate <=> beta-D-Fructose 6-phosphate (R02740, EC 5.3.1.9). Catalysed by glucose-6-phosphate isomerase: Moror_14151.
* alpha-D-Glucose 6-phosphate <=> D-Fructose 6-phosphate (R13199, EC 5.3.1.9). Catalysed by glucose-6-phosphate isomerase: Moror_14151.
* 1,4-beta-D-Xylan => D-Xylose. D-Xylose + 1,4-beta-D-Xylan <=> 1,4-beta-D-Xylan + H2O (R01433, EC 3.2.1.37). Catalysed by xylan 1,4-beta-xylosidase: Moror_4092, Moror_10203, Moror_7698, Moror_7714.
* Arabinan => L-Arabinose. Arabinan + H2O <=> Arabinan + L-Arabinose (R01762, EC 3.2.1.55). Catalysed by alpha-L-arabinofuranosidase: Moror_11954, Moror_4703, Moror_1137.
* GDP-L-fucose <=> GDP-4-dehydro-6-deoxy-D-mannose. GDP-L-fucose + NADP+ <=> GDP-4-dehydro-6-deoxy-D-mannose + NADPH + H+ (R05692, EC 1.1.1.271). Catalysed by GDP-L-fucose synthase: Moror_3064.
* D-Fructose => D-Fructose 6-phosphate. ATP + D-Fructose <=> ADP + D-Fructose 6-phosphate (R00760, EC 2.7.1.1). Catalysed by hexokinase: Moror_10836, Moror_1622.

## Other genes on the map
* Moror_133: nadh-cytochrome b5 reductase [K00326; EC 1.6.2.2]
* Moror_17689: nadh-cytochrome b5 reductase [K00326; EC 1.6.2.2]
* Moror_7278: cytochrome-b5 reductase [K00326; EC 1.6.2.2]
* Moror_3048: gdp-mannose -dehydratase [K01711; EC 4.2.1.47]

The pathway described above: Amino sugar and nucleotide sugar metabolism - Moniliophthora roreri
KEGG pathway mrr00520
Class: Metabolism > Glycan biosynthesis and metabolism

## Modules complete in this genome
* UDP-Glc biosynthesis, Glc => UDP-Glc (M00549)
* UDP-Gal biosynthesis, Gal => UDP-Gal (M00554)
* UDP-GlcNAc biosynthesis, eukaryotes, Fru-6P => UDP-GlcNAc (M00892)
* GDP-Man biosynthesis, Man => GDP-Man (M01015)
* GDP-Man biosynthesis, Fru-6P => GDP-Man (M01000)
